# Pentose phosphate pathway - Yersinia canariae
KEGG pathway yca00030
Organism: Yersinia canariae (Prokaryotes > Bacteria > Enterobacteria > Yersinia)
Genes are placed on KEGG's reference pathway by orthology. The organism may not use every step.
Only part of this genome's gene assignments is listed here.
Class: Metabolism > Carbohydrate metabolism

[Pentose phosphate pathway, oxidative phase, glucose-6P => ribulose-5P (module M00006, complete in this genome)]
1) beta-D-Glucose 6-phosphate => D-Glucono-1,5-lactone 6-phosphate. beta-D-Glucose 6-phosphate + NADP+ <=> D-Glucono-1,5-lactone 6-phosphate + NADPH + H+ (R02736, EC 1.1.1.363, 1.1.1.49). Catalysed by glucose-6-phosphate 1-dehydrogenase: zwf (F0T03_11720). Alternatively: beta-D-Glucose 6-phosphate + NAD+ <=> D-Glucono-1,5-lactone 6-phosphate + NADH + H+ (R10907, EC 1.1.1.363). Catalysed by glucose-6-phosphate 1-dehydrogenase: zwf.
2) D-Glucono-1,5-lactone 6-phosphate => 6-Phospho-D-gluconate. D-Glucono-1,5-lactone 6-phosphate + H2O <=> 6-Phospho-D-gluconate (R02035, EC 3.1.1.31). Catalysed by 6-phosphogluconolactonase: F0T03_19505.
3) 6-Phospho-D-gluconate => D-Ribulose 5-phosphate. 6-Phospho-D-gluconate + NADP+ <=> D-Ribulose 5-phosphate + CO2 + NADPH + H+ (R01528, EC 1.1.1.44). Catalysed by 6-phosphogluconate dehydrogenase: gndA (F0T03_14205). Alternatively: 6-Phospho-D-gluconate + NAD+ <=> D-Ribulose 5-phosphate + CO2 + NADH + H+ (R10221, EC 1.1.1.343). Catalysed by 6-phosphogluconate dehydrogenase: gndA.

[Pentose phosphate pathway (Pentose phosphate cycle) (module M00004, partly present)]
1) beta-D-Glucose 6-phosphate => D-Glucono-1,5-lactone 6-phosphate. Reaction R02736 (zwf), as in step 1 of module M00006. Alternatively: Reaction R10907 (zwf), as in step 1 of module M00006.
2) D-Glucono-1,5-lactone 6-phosphate => 6-Phospho-D-gluconate. Reaction R02035 (F0T03_19505), as in step 2 of module M00006.
3) 6-Phospho-D-gluconate => D-Ribulose 5-phosphate. Reaction R01528 (gndA), as in step 3 of module M00006. Alternatively: Reaction R10221 (gndA), as in step 3 of module M00006.
4) D-Ribulose 5-phosphate <=> D-Xylulose 5-phosphate. Reaction R01529.
5) From the product of step 3: D-Ribulose 5-phosphate <=> D-Ribose 5-phosphate. D-Ribose 5-phosphate <=> D-Ribulose 5-phosphate (R01056, EC 5.3.1.6). Catalysed by ribose 5-phosphate isomerase A: rpiA (F0T03_17610).
6) D-Ribose 5-phosphate + D-Xylulose 5-phosphate <=> Sedoheptulose 7-phosphate + D-Glyceraldehyde 3-phosphate. Reaction R01641.
7) Sedoheptulose 7-phosphate + D-Glyceraldehyde 3-phosphate <=> D-Erythrose 4-phosphate + D-Fructose 6-phosphate (R08575, EC 2.2.1.2). Catalysed by transaldolase: tal (F0T03_03615).
8) D-Erythrose 4-phosphate + D-Xylulose 5-phosphate <=> D-Fructose 6-phosphate + D-Glyceraldehyde 3-phosphate. Reaction R01067.
9) D-Fructose 6-phosphate <=> alpha-D-Glucose 6-phosphate. alpha-D-Glucose 6-phosphate <=> D-Fructose 6-phosphate (R13199, EC 5.3.1.9). Catalysed by glucose-6-phosphate isomerase: F0T03_19925.
10) alpha-D-Glucose 6-phosphate <=> beta-D-Glucose 6-phosphate (R02739, EC 5.3.1.9). Catalysed by glucose-6-phosphate isomerase: F0T03_19925.

[Formaldehyde assimilation, ribulose monophosphate pathway (module M00345, partly present)]
1) D-Ribulose 5-phosphate + Formaldehyde <=> D-arabino-Hex-3-ulose 6-phosphate. Reaction R05338.
2) D-arabino-Hex-3-ulose 6-phosphate <=> D-Fructose 6-phosphate. Reaction R05339.
3) D-Fructose 6-phosphate => D-Fructose 1,6-bisphosphate. ATP + D-Fructose 6-phosphate <=> ADP + D-Fructose 1,6-bisphosphate (R00756, EC 2.7.1.11). Catalysed by 6-phosphofructokinase 1: pfkA (F0T03_00455).
4) D-Fructose 1,6-bisphosphate <=> D-Glyceraldehyde 3-phosphate. D-Fructose 1,6-bisphosphate <=> Glycerone phosphate + D-Glyceraldehyde 3-phosphate (R01068, EC 4.1.2.13). Catalysed by fructose-bisphosphate aldolase, class II: fbaA (F0T03_17640).

[Further reactions]
* 2-Dehydro-3-deoxy-6-phospho-D-gluconate <=> D-Glyceraldehyde 3-phosphate + Pyruvate (R05605, EC 4.1.2.14). Catalysed by 2-dehydro-3-deoxyphosphogluconate aldolase / (4S)-4-hydroxy-2-oxoglutarate aldolase: F0T03_11715.
* D-Ribose 5-phosphate <=> 5-Phospho-alpha-D-ribose 1-diphosphate. ATP + D-Ribose 5-phosphate <=> AMP + 5-Phospho-alpha-D-ribose 1-diphosphate (R01049, EC 2.7.6.1). Catalysed by ribose-phosphate pyrophosphokinase: F0T03_11955.
* D-Fructose 1,6-bisphosphate => D-Fructose 6-phosphate. D-Fructose 1,6-bisphosphate + H2O <=> D-Fructose 6-phosphate + Orthophosphate (R00762, EC 3.1.3.11). Catalysed by fructose-1,6-bisphosphatase II: glpX (F0T03_00495); fructose-1,6-bisphosphatase I: F0T03_02620.
* alpha-D-Glucose 6-phosphate <=> beta-D-Fructose 6-phosphate (R02740, EC 5.3.1.9). Catalysed by glucose-6-phosphate isomerase: F0T03_19925.
* D-Gluconic acid => 6-Phospho-D-gluconate. ATP + D-Gluconic acid <=> ADP + 6-Phospho-D-gluconate (R01737, EC 2.7.1.12). Catalysed by gluconokinase: F0T03_20910.
* D-Gluconic acid <=> 2-Keto-D-gluconic acid. D-Gluconic acid + NADP+ <=> 2-Keto-D-gluconic acid + NADPH + H+ (R01739, EC 1.1.1.215). Catalysed by glyoxylate/hydroxypyruvate/2-ketogluconate reductase: ghrB (F0T03_21575).
* D-Ribose <=> D-Ribose 5-phosphate. ATP + D-Ribose <=> ADP + D-Ribose 5-phosphate (R01051, EC 2.7.1.15). Catalysed by ribokinase: rbsK (F0T03_00065).
* alpha-D-Ribose 1-phosphate <=> D-Ribose 5-phosphate (R01057, EC 5.4.2.2, 5.4.2.7). Catalysed by phosphoglucomutase: F0T03_15470; phosphopentomutase: deoB (F0T03_03485), F0T03_16145.
* 2-Deoxy-D-ribose 1-phosphate <=> 2-Deoxy-D-ribose 5-phosphate (R02749, EC 5.4.2.7). Catalysed by phosphopentomutase: deoB, F0T03_16145.
* 2-Deoxy-D-ribose 5-phosphate <=> D-Glyceraldehyde 3-phosphate. 2-Deoxy-D-ribose 5-phosphate <=> D-Glyceraldehyde 3-phosphate + Acetaldehyde (R01066, EC 4.1.2.4). Catalysed by deoxyribose-phosphate aldolase: F0T03_08245.
* Deoxyribose <=> 2-Deoxy-D-ribose 5-phosphate. 2-Deoxy-D-ribose 5-phosphate + ADP <=> Deoxyribose + ATP (R02750, EC 2.7.1.15, 2.7.1.229). Catalysed by ribokinase: rbsK; deoxyribokinase: rbsK (F0T03_10715).
* D-Ribose 1,5-bisphosphate => 5-Phospho-alpha-D-ribose 1-diphosphate. D-Ribose 1,5-bisphosphate + ATP <=> 5-Phospho-alpha-D-ribose 1-diphosphate + ADP (R06836, EC 2.7.4.23). Catalysed by ribose 1,5-bisphosphokinase: phnN (F0T03_02910).

[Modules complete in this genome]
* PRPP biosynthesis, ribose-5P => PRPP (M00005)
* Pentose phosphate pathway, oxidative phase, glucose-6P => ribulose-5P (M00006)
* Pentose phosphate pathway, non-oxidative phase, fructose-6P => ribose-5P (M00007)
* Entner-Doudoroff pathway, glucose-6P => glyceraldehyde-3P + pyruvate (M00008)
